Pyrimidine metabolism - Candidatus Nitrosopumilus sediminis
KEGG pathway nir00240
Organism: Candidatus Nitrosopumilus sediminis (Prokaryotes > Archaea > Nitrososphaerota > Nitrosopumilus)
Genes are placed on KEGG's reference pathway by orthology. The organism may not use every step.
Class: Metabolism > Nucleotide metabolism

## Pyrimidine ribonucleotide biosynthesis, UMP => UDP/UTP,CDP/CTP (module M00052, complete in this genome)
Step 1: UMP <=> UDP. ATP + UMP <=> ADP + UDP (R00158, EC 2.7.4.22). Catalysed by uridylate kinase: NSED_09075.
Step 2: UDP <=> UTP. ATP + UDP <=> ADP + UTP (R00156, EC 2.7.4.6). Catalysed by nucleoside-diphosphate kinase: NSED_00965.
Step 3: UTP => CTP. ATP + UTP + Ammonia <=> ADP + Orthophosphate + CTP (R00571, EC 6.3.4.2). Catalysed by CTP synthase: pyrG (NSED_05135). Alternatively: ATP + UTP + L-Glutamine + H2O <=> ADP + Orthophosphate + CTP + L-Glutamate (R00573, EC 6.3.4.2). Catalysed by CTP synthase: pyrG.
Step 4: CTP <=> CDP. ATP + CDP <=> ADP + CTP (R00570, EC 2.7.4.6). Catalysed by nucleoside-diphosphate kinase: NSED_00965.

## De novo pyrimidine biosynthesis, glutamine (+ PRPP) => UMP (module M00051, partly present)
Step 1: L-Glutamine => Carbamoyl phosphate. 2 ATP + L-Glutamine + HCO3- + H2O <=> 2 ADP + Orthophosphate + L-Glutamate + Carbamoyl phosphate (R00575, EC 6.3.5.5). Catalysed by carbamoyl-phosphate synthase small subunit: NSED_06330.
Step 2: Carbamoyl phosphate => N-Carbamoyl-L-aspartate. Carbamoyl phosphate + L-Aspartate <=> Orthophosphate + N-Carbamoyl-L-aspartate (R01397, EC 2.1.3.2). Catalysed by aspartate carbamoyltransferase catalytic subunit: NSED_08980; aspartate carbamoyltransferase regulatory subunit: NSED_08985.
Step 3: N-Carbamoyl-L-aspartate <=> (S)-Dihydroorotate. Reaction R01993. No gene is listed for this step.
Step 4: (S)-Dihydroorotate <=> Orotate. (S)-Dihydroorotate + NAD+ <=> Orotate + H+ + NADH (R01869, EC 1.3.1.14). Catalysed by dihydroorotate dehydrogenase electron transfer subunit: NSED_07560; dihydroorotate dehydrogenase (NAD+) catalytic subunit: NSED_07565.
Step 5: Orotate + 5-Phospho-alpha-D-ribose 1-diphosphate <=> Orotidine 5'-phosphate. Orotidine 5'-phosphate + Diphosphate <=> Orotate + 5-Phospho-alpha-D-ribose 1-diphosphate (R01870, EC 2.4.2.10). Catalysed by orotate phosphoribosyltransferase: NSED_01395.
Step 6: Orotidine 5'-phosphate => UMP. Orotidine 5'-phosphate <=> UMP + CO2 (R00965, EC 4.1.1.23). Catalysed by orotidine-5'-phosphate decarboxylase: NSED_07785.

## Deoxyribonucleotide biosynthesis, ADP/GDP/CDP/UDP => dATP/dGTP/dCTP/dUTP (module M00053, partly present)
Step 1: ADP => dADP. dADP + Thioredoxin disulfide + H2O <=> Thioredoxin + ADP (R02017, EC 1.17.4.1). Catalysed by ribonucleoside-diphosphate reductase alpha chain: NSED_08870.
Step 2: dADP => dATP. ATP + dADP <=> ADP + dATP (R01137, EC 2.7.4.6). Catalysed by nucleoside-diphosphate kinase: NSED_00965.
Step 3: New starting compound: GDP => dGDP. dGDP + Thioredoxin disulfide + H2O <=> GDP + Thioredoxin (R02019, EC 1.17.4.1). Catalysed by ribonucleoside-diphosphate reductase alpha chain: NSED_08870.
Step 4: dGDP => dGTP. ATP + dGDP <=> ADP + dGTP (R01857, EC 2.7.4.6). Catalysed by nucleoside-diphosphate kinase: NSED_00965.
Step 5: New starting compound: CDP => dCDP. dCDP + Thioredoxin disulfide + H2O <=> Thioredoxin + CDP (R02024, EC 1.17.4.1). Catalysed by ribonucleoside-diphosphate reductase alpha chain: NSED_08870.
Step 6: dCDP <=> dCTP. ATP + dCDP <=> ADP + dCTP (R02326, EC 2.7.4.6). Catalysed by nucleoside-diphosphate kinase: NSED_00965.
Step 7: New starting compound: UDP => dUDP. dUDP + Thioredoxin disulfide + H2O <=> Thioredoxin + UDP (R02018, EC 1.17.4.1). Catalysed by ribonucleoside-diphosphate reductase alpha chain: NSED_08870.
Step 8: dUDP <=> dUTP. ATP + dUDP <=> ADP + dUTP (R02331, EC 2.7.4.6). Catalysed by nucleoside-diphosphate kinase: NSED_00965.

## Further reactions
  5,6-Dihydrouracil <=> 3-Ureidopropionate. 5,6-Dihydrouracil + H2O <=> 3-Ureidopropionate (R02269, EC 3.5.2.2). Catalysed by dihydropyrimidinase: NSED_00870.
  (R)-5,6-Dihydrothymine <=> (R)-3-Ureidoisobutyrate. (R)-5,6-Dihydrothymine + H2O <=> (R)-3-Ureidoisobutyrate (R03055, EC 3.5.2.2). Catalysed by dihydropyrimidinase: NSED_00870.
  dTMP => dTDP. ATP + dTMP <=> ADP + dTDP (R02094, EC 2.7.4.9). Catalysed by dTMP kinase: NSED_09085.
  dTDP <=> dTTP. ATP + dTDP <=> ADP + dTTP (R02093, EC 2.7.4.6). Catalysed by nucleoside-diphosphate kinase: NSED_00965.
  dUMP => dUDP. ATP + dUMP <=> ADP + dUDP (R02098, EC 2.7.4.9). Catalysed by dTMP kinase: NSED_09085.
  UTP => dUTP. UTP + Formate <=> dUTP + CO2 + H2O (R11635, EC 1.1.98.6). Catalysed by ribonucleoside-triphosphate reductase (formate): NSED_08875.
  CMP <=> CDP. ATP + CMP <=> ADP + CDP (R00512, EC 2.7.4.25). Catalysed by CMP/dCMP kinase: NSED_01960.
  dCMP => dUMP. dCMP + H2O <=> dUMP + Ammonia (R01663, EC 3.5.4.12). Catalysed by dCMP deaminase: NSED_05400.
  dCMP <=> dCDP. ATP + dCMP <=> ADP + dCDP (R01665, EC 2.7.4.25). Catalysed by CMP/dCMP kinase: NSED_01960.
  2'-Deoxy-5-hydroxymethylcytidine-5'-diphosphate => 2'-Deoxy-5-hydroxymethylcytidine-5'-triphosphate. 2'-Deoxy-5-hydroxymethylcytidine-5'-diphosphate + ATP <=> 2'-Deoxy-5-hydroxymethylcytidine-5'-triphosphate + ADP (R00139, EC 2.7.4.6). Catalysed by nucleoside-diphosphate kinase: NSED_00965.
  CTP => dCTP. CTP + Formate <=> dCTP + CO2 + H2O (R11636, EC 1.1.98.6). Catalysed by ribonucleoside-triphosphate reductase (formate): NSED_08875.
  P1,P4-Bis(5'-uridyl) tetraphosphate => UTP. P1,P4-Bis(5'-uridyl) tetraphosphate + H2O <=> UTP + UMP (R00969, EC 3.6.1.17). Catalysed by bis(5'-nucleosidyl)-tetraphosphatase: NSED_07780.

## Modules complete in this genome
  Pyrimidine ribonucleotide biosynthesis, UMP => UDP/UTP,CDP/CTP (M00052)
